MapMan bin: Phytohormone action > jasmonic acid > biosynthesis > oxophytodienoate export protein (JASSY)
Species: Musa acuminata
Database: MapMan bin assignment (PLAZA 5.0)
Identifier: 11.7.1.5
Parent bin: Phytohormone action > jasmonic acid > biosynthesis

Genes assigned to this bin (1):
- Ma03_g32280
